MapMan bin: Amino acid metabolism > biosynthesis > aspartate family > asparagine > glutamine-dependent asparagine synthetase
Species: Micromonas commoda
Database: MapMan bin assignment (PLAZA 5.0)
Identifier: 4.1.2.1.1
Parent bin: Amino acid metabolism > biosynthesis > aspartate family > asparagine

Genes assigned to this bin (2):
- MCO01G357
- MCO07G176
